Galactose metabolism in Strongyloides papillosus

Class: Carbohydrate metabolism. Proteins placed by automatic annotation (unreviewed entries).

Member: UDP-glucose--hexose-1-phosphate uridylyltransferase (EC 2.7.7.12). Genes: A0A0N5BWP4
  alpha-D-galactose 1-phosphate + UDP-alpha-D-glucose = alpha-D-glucose 1-phosphate + UDP-alpha-D-galactose [RHEA:13989]
Member: UDP-glucose 4-epimerase (EC 5.1.3.2); UDP-N-acetylglucosamine 4-epimerase (EC 5.1.3.7). Genes: A0A0N5B8L5
  UDP-alpha-D-glucose = UDP-alpha-D-galactose [RHEA:22168]
  UDP-N-acetyl-alpha-D-glucosamine = UDP-N-acetyl-alpha-D-galactosamine [RHEA:20517]
